1-deoxy-D-xylulose 5-phosphate biosynthesis in Clostridium luticellarii

Class: Metabolic intermediate biosynthesis. Proteins placed by automatic annotation (unreviewed entries).

Sub-pathway: 1-deoxy-D-xylulose 5-phosphate from D-glyceraldehyde 3-phosphate and pyruvate
Step 1 of 1: 1-deoxy-D-xylulose-5-phosphate synthase (EC 2.2.1.7). Genes: dxs_1 (CLLU_03390, A0A2T0BRN3)
  D-glyceraldehyde 3-phosphate + pyruvate + H(+) = 1-deoxy-D-xylulose 5-phosphate + CO2 [RHEA:12605]
